Methane metabolism - Delftia tsuruhatensis
KEGG pathway dts00680
Organism: Delftia tsuruhatensis (Prokaryotes > Bacteria > Betaproteobacteria > Delftia)
Derived from the reference map by orthology, which does not show that the pathway is active here.
Class: Metabolism > Energy metabolism

## Serine biosynthesis, glycerate-3P => serine (module M00020, complete in this genome)
(1) 3-Phospho-D-glycerate => 3-Phosphonooxypyruvate. 3-Phospho-D-glycerate + NAD+ <=> 3-Phosphonooxypyruvate + NADH + H+ (R01513, EC 1.1.1.95). Catalysed by D-3-phosphoglycerate dehydrogenase / 2-oxoglutarate reductase: BI380_07145, BI380_03690, BI380_26085, BI380_23670.
(2) 3-Phosphonooxypyruvate => O-Phospho-L-serine. O-Phospho-L-serine + 2-Oxoglutarate <=> 3-Phosphonooxypyruvate + L-Glutamate (R04173, EC 2.6.1.52). Catalysed by phosphoserine aminotransferase: BI380_32385.
(3) O-Phospho-L-serine => L-Serine. O-Phospho-L-serine + H2O <=> L-Serine + Orthophosphate (R00582, EC 3.1.3.3). Catalysed by phosphoserine phosphatase: BI380_09410.

## Formaldehyde assimilation, serine pathway (module M00346, partly present)
(1) Glycine => L-Serine. 5,10-Methylenetetrahydrofolate + Glycine + H2O <=> Tetrahydrofolate + L-Serine (R00945, EC 2.1.2.1). Catalysed by glycine hydroxymethyltransferase: glyA (BI380_04685), BI380_04710, glyA (BI380_30870).
(2) L-Serine => Hydroxypyruvate. L-Serine + Glyoxylate <=> Hydroxypyruvate + Glycine (R00588, EC 2.6.1.45). Catalysed by alanine-glyoxylate transaminase / serine-glyoxylate transaminase / serine-pyruvate transaminase: BI380_08060.
(3) Hydroxypyruvate => D-Glycerate. Reaction R01388. No gene is listed for this step.
(4) D-Glycerate => 2-Phospho-D-glycerate. D-Glycerate + ATP <=> 2-Phospho-D-glycerate + ADP (R08572, EC 2.7.1.165). Catalysed by glycerate 2-kinase: BI380_13935.
(5) 2-Phospho-D-glycerate <=> Phosphoenolpyruvate. 2-Phospho-D-glycerate <=> Phosphoenolpyruvate + H2O (R00658, EC 4.2.1.11). Catalysed by enolase 1/2/3: BI380_02465, BI380_29730.
(6) Phosphoenolpyruvate => Oxaloacetate. Orthophosphate + Oxaloacetate <=> H2O + Phosphoenolpyruvate + CO2 (R00345, EC 4.1.1.31). Catalysed by phosphoenolpyruvate carboxylase: BI380_13065.
(7) Oxaloacetate => (S)-Malate. (S)-Malate + NAD+ <=> Oxaloacetate + NADH + H+ (R00342, EC 1.1.1.37). Catalysed by malate dehydrogenase: BI380_12120.
(8) (S)-Malate => L-Malyl-CoA. Reaction R01256. No gene is listed for this step.
(9) L-Malyl-CoA => Glyoxylate. Reaction R00473. No gene is listed for this step.
(10) Glyoxylate => Glycine. Reaction R00588 (BI380_08060), as in step 2 of module M00346.

## Formaldehyde assimilation, xylulose monophosphate pathway (module M00344, partly present)
(1) Formaldehyde => Glycerone. Reaction R01440. No gene is listed for this step.
(2) Glycerone => Glycerone phosphate. Reaction R01011. No gene is listed for this step.
(3) Glycerone phosphate <=> D-Fructose 1,6-bisphosphate. D-Fructose 1,6-bisphosphate <=> Glycerone phosphate + D-Glyceraldehyde 3-phosphate (R01068, EC 4.1.2.13). Catalysed by fructose-bisphosphate aldolase, class II: BI380_20020.
(4) D-Fructose 1,6-bisphosphate => D-Fructose 6-phosphate. D-Fructose 1,6-bisphosphate + H2O <=> D-Fructose 6-phosphate + Orthophosphate (R00762, EC 3.1.3.11). Catalysed by fructose-1,6-bisphosphatase I: BI380_02020.

## Further reactions
  Acetate <=> Acetyl phosphate. ATP + Acetate <=> ADP + Acetyl phosphate (R00315, EC 2.7.2.1). Catalysed by acetate kinase: BI380_20955.
  Acetyl phosphate <=> Acetyl-CoA. Acetyl-CoA + Orthophosphate <=> CoA + Acetyl phosphate (R00230, EC 2.3.1.8). Catalysed by phosphate acetyltransferase: BI380_20950.
  Acetate <=> Acetyl-CoA. ATP + Acetate + CoA <=> AMP + Diphosphate + Acetyl-CoA (R00235, EC 6.2.1.1). Catalysed by acetyl-CoA synthetase: BI380_09925.
  (2R)-3-Sulfolactate => 3-Sulfopyruvate. (2R)-3-Sulfolactate + NAD+ <=> 3-Sulfopyruvate + NADH + H+ (R07136, EC 1.1.1.37). Catalysed by malate dehydrogenase: BI380_12120.
  D-Fructose 6-phosphate => D-Fructose 1,6-bisphosphate. ATP + D-Fructose 6-phosphate <=> ADP + D-Fructose 1,6-bisphosphate (R00756, EC 2.7.1.11). Catalysed by ATP-dependent phosphofructokinase / diphosphate-dependent phosphofructokinase: BI380_28990.
  L-Serine => 5,10-Methylenetetrahydromethanopterin. L-Serine + 5,6,7,8-Tetrahydromethanopterin <=> 5,10-Methylenetetrahydromethanopterin + Glycine + H2O (R09099, EC 2.1.2.1). Catalysed by glycine hydroxymethyltransferase: glyA, BI380_04710.
  2-Phospho-D-glycerate <=> 3-Phospho-D-glycerate (R01518, EC 5.4.2.11). Catalysed by 2,3-bisphosphoglycerate-dependent phosphoglycerate mutase: gpmA (BI380_15590); 2,3-bisphosphoglycerate-dependent phosphoglycerate mutase: BI380_18435.
  Formate => CO2. Formate + NAD+ <=> H+ + CO2 + NADH (R00519, EC 1.17.1.9). Catalysed by formate dehydrogenase major subunit: BI380_03435, BI380_03440, BI380_15345; formate dehydrogenase iron-sulfur subunit: BI380_03430, BI380_15350; formate dehydrogenase subunit delta: BI380_15340; formate dehydrogenase subunit gamma: BI380_03425.
  Pyruvate => Phosphoenolpyruvate. ATP + Pyruvate + H2O <=> AMP + Phosphoenolpyruvate + Orthophosphate (R00199, EC 2.7.9.2). Catalysed by pyruvate, water dikinase: BI380_29945.
  S-Formylglutathione => Formate. S-Formylglutathione + H2O <=> Formate + Glutathione (R00527, EC 3.1.2.12). Catalysed by S-formylglutathione hydrolase: BI380_12185.

## Modules complete in this genome
  Serine biosynthesis, glycerate-3P => serine (M00020)
